One subsystem of 159836.3 (emmamglass/ProbioticsAndWomensHealth), a genome-scale metabolic model of Megasphaera hominis: 15 reactions and 27 genes.
The model file names no subsystems; reactions are grouped by the subsystem or pathway that their identifiers have in BiGG, VMH, KEGG or MetaCyc, so a group may be only a fragment of its pathway.
The model names genes by KEGG entries, such as haer:DU502_09795. These are probably homologs, not this organism's own genes.

- N-Succinyl-L-2,6-diaminopimelate + H2O ⇌ Succinate + LL-2,6-Diaminopimelate in the cytosol. N-Succinyl-LL-2,6-diaminoheptanedioate amidohydrolase (EC 3.5.1.18), encoded by haer:DU502_09795 or abri:DFR85_12490 or phei:NCTC12003_03145 or mhw:ACT01_02840 or aasc:A4S02_01365.
- LL-2,6-Diaminopimelate ⇌ meso-2,6-Diaminopimelate in the cytosol. DAPE (EC 5.1.1.7), encoded by med:MELS_0488 or amo:Anamo_0039.
- H+ + meso-2,6-Diaminopimelate → L-Lysine + CO2 in the cytosol. DAP-decarboxylase (EC 4.1.1.20), encoded by cpro:CPRO_27700 or caer:CSV91_01285 or med:MELS_1258.
- Saccharopine + H2O + NAD ⇌ NADH + 2-Oxoglutarate + L-Lysine + H+ in the cytosol. N6-(L-1,3-Dicarboxypropyl)-L-Lysine:Nad+ Oxidoreductase (L-Lysine-Forming) (EC 1.5.1.7), encoded by mhw:ACT01_06180.
- L-2-Aminoadipate + 2-Oxoglutarate ⇌ 2-Oxoadipate + L-Glutamate in the cytosol. 2-Aminoadipic Aminotransferase (EC 2.6.1.39), encoded by mhw:ACT01_05535 or ctm:Cabther_A1999 or sti:Sthe_2225 or mhw:ACT01_13500 or mhw:ACT01_05540 or kbs:EPA93_02230.
- 2-Oxoglutarate + N-Succinyl-L-2,6-diaminopimelate ⇌ N-Succinyl-L-2-amino-6-oxopimelate + L-Glutamate in the cytosol. N-Succinyl-L-2,6-Diaminoheptanedioate:2-Oxoglutarate Amino-Transferase (EC 2.6.1.17), encoded by mhw:ACT01_11965.
- N-acetyl-LL-2,6-diaminopimelate + 2-Oxoglutarate ⇌ L-2-Acetamido-6-oxopimelate + L-Glutamate in the cytosol. Acetyl-L,L-diaminopimelate aminotransferase (EC 2.6.1.-), encoded by stea:C0679_14595.
- H2O + Succinyl-CoA + tetrahydrodipicolinate ⇌ N-Succinyl-L-2-amino-6-oxopimelate + CoA in the cytosol. Succinyl-Coa:2,3,4,5-Tetrahydropyridine-2,6-Dicarboxylate N-Succinyltransferase (EC 2.3.1.117), no gene assigned.
- 2-Oxoglutarate + LL-2,6-Diaminopimelate → tetrahydrodipicolinate + H2O + L-Glutamate + H+ in the cytosol. Ll-Dap Aminotransferase (EC 2.6.1.83), encoded by meg:DKB62_05495.
- NAD + tetrahydrodipicolinate ⇌ Dihydrodipicolinate + NADH + H+ in the cytosol. (S)-2,3,4,5-tetrahydropyridine-2,6-dicarboxylate:NAD(P)+ oxidoreductase (EC 1.3.1.26), encoded by mhw:ACT01_07670.
- NADP + tetrahydrodipicolinate ⇌ NADPH + H+ + Dihydrodipicolinate in the cytosol. (S)-2,3,4,5-tetrahydropyridine-2,6-dicarboxylate:NAD(P)+ oxidoreductase (EC 1.3.1.26), encoded by mhw:ACT01_07670.
- ATP + meso-2,6-Diaminopimelate + UDP-N-acetylmuramoyl-L-alanyl-D-glutamate → UDP-N-acetylmuramoyl-L-alanyl-D-gamma-glutamyl-meso-2-6-diaminopimelate + ADP + Phosphate + H+ in the cytosol. Udp-N-Acetylmuramoyl-L-Alanyl-D-Glutamate:(L)-Meso-2,6-Diaminoheptanedioate Gamma-Ligase (Adp-Forming) (EC 6.3.2.13), encoded by mhw:ACT01_00370.
- ATP + Ala-Ala + UDP-N-acetylmuramoyl-L-alanyl-D-gamma-glutamyl-meso-2-6-diaminopimelate ⇌ UDP-N-acetylmuramoyl-L-alanyl-D-glutamyl-6-carboxy-L-lysyl-D-alanyl- D-alanine + ADP + Phosphate + H+ in the cytosol. UDP-N-acetylmuramoyl-L-alanyl-D-glutamyl-meso-2,6-diaminopimeloyl-D-alanyl-D-alanine synthetase (EC 6.3.2.10, 6.3.2.15), encoded by mhw:ACT01_00365 or hmo:HM1_1592 or slac:SKTS_14590 or halk:CUU95_12670.
- Homoisocitrate ⇌ cis-Homoaconitate + H2O in the cytosol. Homoisocitrate hydro-lyase (EC 4.2.1.114, 4.2.1.36), encoded by obj:EIO64_04565.
- Homocitrate ⇌ cis-Homoaconitate + H2O in the cytosol. 2-Hydroxybutane-1,2,4-tricarboxylate hydro-lyase (EC 4.2.1.114), encoded by obj:EIO64_04565.

Genes: med:MELS_0488, amo:Anamo_0039, mhw:ACT01_05535, ctm:Cabther_A1999, sti:Sthe_2225, mhw:ACT01_13500, mhw:ACT01_05540, kbs:EPA93_02230, haer:DU502_09795, abri:DFR85_12490, phei:NCTC12003_03145, mhw:ACT01_02840, aasc:A4S02_01365, cpro:CPRO_27700, caer:CSV91_01285, med:MELS_1258, mhw:ACT01_00370, mhw:ACT01_11965, mhw:ACT01_00365, hmo:HM1_1592, slac:SKTS_14590, halk:CUU95_12670, meg:DKB62_05495, obj:EIO64_04565, stea:C0679_14595, mhw:ACT01_06180, mhw:ACT01_07670

Subsystem: Lysine biosynthesis